Organism: Mus musculus (translated from human by orthology)

Regulation collected from pathway and interaction resources:
Igf2 (Insulin-like growth factor 2) activates [this gene product] [CellChatDB, CellPhoneDB, CellTalkDB, DIP, DLRP, DOMINO, EMBRACE, Fantom5, HINT, HPMR, HPRD, ICELLNET, Lit-BM-17, Ramilowski2015, SIGNOR, SPIKE, UniProt, Wang, connectomeDB2020, iTALK; PMID 2964083, 7797478, 9722981, 14604834, 11502794, 17850746, 18046459, 23197533, 2852162, 11867533, 20980691]
Csnk2a1 (Casein kinase II subunit alpha) acts on [this gene product] [HPRD, PhosphoNetworks, PhosphoSite, SIGNOR, iPTMnet, phosphoELM; PMID 17081983, 8318012]
Gzmb (Granzyme B(G,H)) activates [this gene product] [CellTalkDB, Fantom5, HPMR, HPRD, ICELLNET, Ramilowski2015, SIGNOR, STRING, Wang, connectomeDB2020, iTALK; PMID 1108163511081630, 11081635]
Plin3 (Perilipin-3) activates [this gene product] [BioGRID, HINT, HPRD, Lit-BM-17, SIGNOR; PMID 10908666, 9590177]
Snx5 (Sorting nexin-5) inhibits [this gene product] [HINT, SIGNOR; PMID 37322239, 32150533]
Ccn2 (CCN family member 2) acts on [this gene product] [Baccin2019, connectomeDB2020; PMID 22511630]
Gcc2 (GRIP and coiled-coil domain-containing protein 2) activates [this gene product] [SIGNOR; PMID 18195106]
Igf1 (Insulin-like growth factor 1) acts on [this gene product] [CellTalkDB, Kirouac2010, UniProt; PMID 32196115]
Plau (Urokinase-type plasminogen activator) acts on [this gene product] [CellTalkDB, Cellinker, EMBRACE, Fantom5, HPRD, Ramilowski2015, connectomeDB2020, iTALK; PMID 9566979]
Prkaca (cAMP-dependent protein kinase catalytic subunit alpha) acts on [this gene product] [SIGNOR, iPTMnet; PMID 8318012]
Rabepk (Rab9 effector protein with kelch motifs) activates [this gene product] [SIGNOR; PMID 9230071]
Snx6 (Sorting nexin-6) inhibits [this gene product] [SIGNOR; PMID 32150533]
Signalling regulators without a cited paper, each acts on [this gene product]: Plg [CellTalkDB]
Ar (Androgen receptor) regulates transcription of [this gene product] [HTRIdb; PMID 20610535]
Foxp3 (Forkhead box protein P3) regulates transcription of [this gene product] [HTRIdb; PMID 20554955]
Usf1 (Upstream stimulatory factor 1) induces transcription of [this gene product] [ENCODE-proximal, ExTRI, HOCOMOCO, NTNU.Curated, ReMap, RegNetwork, TRED, DoRothEA confidence B; PMID 12857727]
Usf2 (Upstream stimulatory factor 2) induces transcription of [this gene product] [ExTRI, HOCOMOCO, JASPAR, ReMap, RegNetwork, TRED, TRRUST, DoRothEA confidence A; PMID 12857727]
Phosphorylation at Ser2337 by Prkaca [SIGNOR; PMID 8318012]
Phosphorylation at Ser2401 by Csnk2a1 [HPRD, KEA, PhosphoNetworks, PhosphoSite, SIGNOR, phosphoELM; PMID 17081983, 8318012]; Csnk2a2 [SIGNOR; PMID 8318012]
Phosphorylation at Ser2476 by Csnk2a1 [HPRD, KEA, PhosphoNetworks, PhosphoSite, SIGNOR, phosphoELM; PMID 17081983, 8318012]; Csnk2a2 [SIGNOR; PMID 8318012]
Binding partners, no direction known: Creg1 [BioGRID, HINT, HPRD; PMID 12934103, 33961781]; Gga1 [DOMINO, HINT, HPRD, IntAct, Lit-BM-17, SPIKE; PMID 11387475, 11390366, 11859375, 11859376, 15117318, 20676133, 37219487, 12060753, 14567678]; Gga2 [DOMINO, HINT, HPRD, Lit-BM-17, SPIKE; PMID 11387475, 11390366, 11387476, 11859375, 29358589, 14567678]; Gga3 [DOMINO, HINT, HPRD, IntAct, Lit-BM-17, SPIKE; PMID 11387475, 16977309, 11859375, 12032548, 16135791, 37100772, 11390366, 12060753, 14567678]; [this gene product] [HINT, HPRD; PMID 11387476, 12499540, 18046459, 22681933, 32877646]; Pacs1 [HPRD, SPIKE; PMID 11331585, 9695949, 16977309]

Target: Igf2r
Identifier: Q07113
Protein name: Cation-independent mannose-6-phosphate receptor